Pathway: Flagellar assembly - Dysgonomonas sp. HDW5A
KEGG pathway dys02040
Organism: Dysgonomonas sp. HDW5A (Prokaryotes > Bacteria > Bacteroidota > Dysgonomonas)
The steps and any description are KEGG's general ones. This genome's genes are matched to them by orthology.
Class: Cellular Processes > Cell motility

## Genes
G7050_05110: OmpA family protein [K02557]
G7050_16355: sigma-70 family RNA polymerase sigma factor [K03086]
rpoN (G7050_07260): RNA polymerase factor sigma-54 [K03092]
